Organism: Mus musculus (translated from human by orthology)
Evidence: text mining, prediction, high-throughput screens or automatic expansion of pathway diagrams; not curated as such by hand

Text-mined or predicted regulation:
Esr1 (Estrogen receptor) induces transcription of [this gene product] [ExTRI, PAZAR, DoRothEA confidence D; PMID 19858209]
Gtf3a (Transcription factor IIIA) induces transcription of [this gene product] [ExTRI; PMID 11217081]
Klf2 (Krueppel-like factor 2) induces transcription of [this gene product] [ExTRI; PMID 11217081]
Klf5 (Krueppel-like factor 5) induces transcription of [this gene product] [ExTRI; PMID 11217081]
Phf20 (PHD finger protein 20) induces transcription of [this gene product] [ExTRI; PMID 11217081]
Transcription factors without a cited paper, each regulates transcription of [this gene product]: Ctcf, Ets1 [PAZAR, DoRothEA confidence D]; Elf1, Gabpa [ENCODE-proximal]

Target: Gps2
Identifier: Q921N8
Protein name: G protein pathway suppressor 2